Protein lipoylation via endogenous pathway in Gimesia chilikensis

Class: Protein modification. Proteins placed by automatic annotation (unreviewed entries).

Sub-pathway: protein N(6)-(lipoyl)lysine from octanoyl-[acyl-carrier-protein]
Step 1 of 2: lipoyl(octanoyl) transferase (EC 2.3.1.181). Genes: lipB (HG66A1_45030, A0A517PTJ2)
  octanoyl-[ACP] + L-lysyl-[protein] = N(6)-octanoyl-L-lysyl-[protein] + holo-[ACP] + H(+) [RHEA:17665]
Step 2 of 2: lipoyl synthase (EC 2.8.1.8). Genes: lipA (HG66A1_45040, A0A517WHB9)
  [[Fe-S] cluster scaffold protein carrying a second [4Fe-4S](2+) cluster] + N(6)-octanoyl-L-lysyl-[protein] + 2 oxidized [2Fe-2S]-[ferredoxin] + 2 S-adenosyl-L-methionine + 4 H(+) = [[Fe-S] cluster scaffold protein] + N(6)-[(R)-dihydrolipoyl]-L-lysyl-[protein] + 4 Fe(3+) + 2 hydrogen sulfide + 2 5'-deoxyadenosine + 2 L-methionine + 2 reduced [2Fe-2S]-[ferredoxin] [RHEA:16585]
